Lipid IV(A) biosynthesis in Escherichia fergusonii ATCC 35469

Class: Glycolipid biosynthesis. Proteins placed by automatic annotation (unreviewed entries).

Sub-pathway: lipid IV(A) from (3R)-3-hydroxytetradecanoyl-[acyl-carrier-protein] and UDP-N-acetyl-alpha-D-glucosamine
Step 3 of 6: UDP-3-O-(3-hydroxymyristoyl)glucosamine N-acyltransferase (EC 2.3.1.191). Genes: lpxD (EFER_0202, B7LW76)
  a UDP-3-O-[(3R)-3-hydroxyacyl]-alpha-D-glucosamine + a (3R)-hydroxyacyl-[ACP] = a UDP-2-N,3-O-bis[(3R)-3-hydroxyacyl]-alpha-D-glucosamine + holo-[ACP] + H(+) [RHEA:53836]
  UDP-3-O-[(3R)-3-hydroxytetradecanoyl]-alpha-D-glucosamine + (3R)-hydroxytetradecanoyl-[ACP] = UDP-2-N,3-O-bis[(3R)-3-hydroxytetradecanoyl]-alpha-D-glucosamine + holo-[ACP] + H(+) [RHEA:17817]
